Organism: Candidatus Protofrankia datiscae. Proteins placed by automatic annotation (unreviewed entries).

Other members. Genes: FsymDg_2795 (F8B5P3), FsymDg_2801 (F8B5P9), FsymDg_2802 (F8B5Q0)

Pathway: Fe-Mo cofactor biosynthesis (cofactor biosynthesis) in Candidatus Protofrankia datiscae.
